Pathway: Arginine and proline metabolism - Azorhizobium caulinodans
KEGG pathway azc00330
Organism: Azorhizobium caulinodans (Prokaryotes > Bacteria > Alphaproteobacteria > Azorhizobium)
Projected from a reference pathway through KEGG orthologs, so not all of it need apply to this organism.
Class: Metabolism > Amino acid metabolism

Proline biosynthesis, glutamate => proline (module M00015, complete in this genome)
1) L-Glutamate => L-Glutamyl 5-phosphate. ATP + L-Glutamate <=> ADP + L-Glutamyl 5-phosphate (R00239, EC 2.7.2.11). Catalysed by glutamate 5-kinase: AZC_4139.
2) L-Glutamyl 5-phosphate => L-Glutamate 5-semialdehyde. L-Glutamate 5-semialdehyde + Orthophosphate + NADP+ <=> L-Glutamyl 5-phosphate + NADPH + H+ (R03313, EC 1.2.1.41). Catalysed by glutamate-5-semialdehyde dehydrogenase: AZC_4138.
3) L-Glutamate 5-semialdehyde <=> (S)-1-Pyrroline-5-carboxylate. L-Glutamate 5-semialdehyde <=> (S)-1-Pyrroline-5-carboxylate + H2O (R03314). Non-enzymatic.
4) (S)-1-Pyrroline-5-carboxylate <=> L-Proline. L-Proline + NADP+ <=> (S)-1-Pyrroline-5-carboxylate + NADPH + H+ (R01251, EC 1.5.1.2). Catalysed by pyrroline-5-carboxylate reductase: AZC_3979.

Proline degradation, proline => glutamate (module M00970, complete in this genome)
1) L-Proline => (S)-1-Pyrroline-5-carboxylate. L-Proline + Quinone <=> (S)-1-Pyrroline-5-carboxylate + Hydroquinone (R01253, EC 1.5.5.2). Catalysed by RHH-type transcriptional regulator, proline utilization regulon repressor / proline dehydrogenase / delta 1-pyrroline-5-carboxylate dehydrogenase: AZC_0031.
2) (S)-1-Pyrroline-5-carboxylate <=> L-Glutamate 5-semialdehyde. L-Glutamate 5-semialdehyde <=> (S)-1-Pyrroline-5-carboxylate + H2O (R03314). Non-enzymatic.
3) L-Glutamate 5-semialdehyde => L-Glutamate. L-Glutamate 5-semialdehyde + NADP+ + H2O <=> L-Glutamate + NADPH + H+ (R13148, EC 1.2.1.88). Catalysed by RHH-type transcriptional regulator, proline utilization regulon repressor / proline dehydrogenase / delta 1-pyrroline-5-carboxylate dehydrogenase: AZC_0031.

Polyamine biosynthesis, arginine => agmatine => putrescine => spermidine (module M00133, partly present)
1) L-Arginine => Agmatine. L-Arginine <=> Agmatine + CO2 (R00566, EC 4.1.1.19). Catalysed by arginine decarboxylase: AZC_0983.
2) Agmatine => Putrescine. Agmatine + H2O <=> Putrescine + Urea (R01157, EC 3.5.3.11). Catalysed by agmatinase: AZC_1206.
3) New starting compound: S-Adenosyl-L-methionine => S-Adenosylmethioninamine. Reaction R00178. No gene is listed for this step.
4) S-Adenosylmethioninamine + Putrescine => Spermidine. Reaction R01920. No gene is listed for this step.

GABA biosynthesis, eukaryotes, putrescine => GABA (module M00135, partly present)
1) Putrescine => N-Acetylputrescine. Reaction R01156. No gene is listed for this step.
2) N-Acetylputrescine => N4-Acetylaminobutanal. N-Acetylputrescine + H2O + Oxygen <=> N4-Acetylaminobutanal + Ammonia + Hydrogen peroxide (R04025, EC 1.4.3.4). Catalysed by monoamine oxidase: AZC_3405, AZC_4484.
3) N4-Acetylaminobutanal => 4-Acetamidobutanoate. N4-Acetylaminobutanal + NAD+ + H2O <=> 4-Acetamidobutanoate + NADH + H+ (R05050, EC 1.2.1.3). Catalysed by aldehyde dehydrogenase (NAD+): AZC_1789, AZC_2036, AZC_2904.
4) 4-Acetamidobutanoate => 4-Aminobutanoate. Reaction R01987. No gene is listed for this step.

Further reactions
- gamma-L-Glutamylputrescine => gamma-Glutamyl-gamma-aminobutyraldehyde. gamma-L-Glutamylputrescine + H2O + Oxygen <=> gamma-Glutamyl-gamma-aminobutyraldehyde + Ammonia + Hydrogen peroxide (R07415, EC 1.4.3.-). Catalysed by gamma-glutamylputrescine oxidase: AZC_4441.
- (S)-1-Pyrroline-5-carboxylate <=> L-Proline. L-Proline + NAD+ <=> (S)-1-Pyrroline-5-carboxylate + NADH + H+ (R01248, EC 1.5.1.2). Catalysed by pyrroline-5-carboxylate reductase: AZC_3979.
- L-Ornithine => Putrescine. L-Ornithine <=> Putrescine + CO2 (R00670, EC 4.1.1.17). Catalysed by ornithine decarboxylase: AZC_3019, AZC_0333.
- 4-Guanidinobutanamide => 4-Guanidinobutanoate. 4-Guanidinobutanamide + H2O <=> 4-Guanidinobutanoate + Ammonia (R03180, EC 3.5.1.4). Catalysed by amidase: AZC_2578, AZC_3312, AZC_1973, AZC_2020, AZC_2499, AZC_4430, AZC_3884.
- Octopine => L-Arginine. Octopine + H2O + Acceptor <=> L-Arginine + Pyruvate + Reduced acceptor (R12707). Catalysed by octopine oxidase subunit A: AZC_1237; octopine oxidase subunit B: AZC_1235.
- 4-Aminobutyraldehyde => 4-Aminobutanoate. 4-Aminobutyraldehyde + NADP+ + H2O <=> 4-Aminobutanoate + NADPH + H+ (R01986, EC 1.2.1.3). Catalysed by aldehyde dehydrogenase (NAD+): AZC_1789, AZC_2036, AZC_2904.
- 4-Aminobutyraldehyde => 4-Aminobutanoate. 4-Aminobutyraldehyde + NAD+ + H2O <=> 4-Aminobutanoate + NADH + H+ (R02549, EC 1.2.1.3). Catalysed by aldehyde dehydrogenase (NAD+): AZC_1789, AZC_2036, AZC_2904.
- Putrescine => 4-Aminobutyraldehyde. Putrescine + Pyruvate <=> 4-Aminobutyraldehyde + L-Alanine (R08714, EC 2.6.1.113). Catalysed by putrescine---pyruvate transaminase: AZC_3142, AZC_2031.
- Creatinine <=> Creatine. Creatinine + H2O <=> Creatine (R01884, EC 3.5.2.10). Catalysed by creatinine amidohydrolase: AZC_2911.
- N-Methylhydantoin <=> N-Carbamoylsarcosine. ATP + N-Methylhydantoin + 2 H2O <=> ADP + Orthophosphate + N-Carbamoylsarcosine (R03187, EC 3.5.2.14). Catalysed by N-methylhydantoinase A: AZC_1797, agaF (AZC_3039), AZC_2117, AZC_2355; N-methylhydantoinase B: AZC_2116, AZC_1796, AZC_2354, agaG (AZC_3040).
- L-Glutamate 5-semialdehyde => L-Glutamate. L-Glutamate 5-semialdehyde + NAD+ + H2O <=> L-Glutamate + NADH + H+ (R00245, EC 1.2.1.88). Catalysed by RHH-type transcriptional regulator, proline utilization regulon repressor / proline dehydrogenase / delta 1-pyrroline-5-carboxylate dehydrogenase: AZC_0031.
- (S)-1-Pyrroline-5-carboxylate => L-Glutamate. (S)-1-Pyrroline-5-carboxylate + NAD+ + 2 H2O <=> L-Glutamate + NADH + H+ (R00707, EC 1.2.1.88). Catalysed by RHH-type transcriptional regulator, proline utilization regulon repressor / proline dehydrogenase / delta 1-pyrroline-5-carboxylate dehydrogenase: AZC_0031.
- L-1-Pyrroline-3-hydroxy-5-carboxylate => Hydroxyproline. Hydroxyproline + NAD+ <=> L-1-Pyrroline-3-hydroxy-5-carboxylate + NADH + H+ (R03291, EC 1.5.1.2). Catalysed by pyrroline-5-carboxylate reductase: AZC_3979.
- L-1-Pyrroline-3-hydroxy-5-carboxylate => Hydroxyproline. Hydroxyproline + NADP+ <=> L-1-Pyrroline-3-hydroxy-5-carboxylate + NADPH + H+ (R03293, EC 1.5.1.2). Catalysed by pyrroline-5-carboxylate reductase: AZC_3979.
- L-4-Hydroxyglutamate semialdehyde => L-erythro-4-Hydroxyglutamate. L-erythro-4-Hydroxyglutamate + NADH + H+ <=> L-4-Hydroxyglutamate semialdehyde + NAD+ + H2O (R05051, EC 1.2.1.88). Catalysed by RHH-type transcriptional regulator, proline utilization regulon repressor / proline dehydrogenase / delta 1-pyrroline-5-carboxylate dehydrogenase: AZC_0031.
- L-erythro-4-Hydroxyglutamate => (4R)-4-Hydroxy-2-oxoglutarate. L-erythro-4-Hydroxyglutamate + 2-Oxoglutarate <=> (4R)-4-Hydroxy-2-oxoglutarate + L-Glutamate (R05052, EC 2.6.1.1). Catalysed by aspartate aminotransferase: AZC_3132, AZC_0558.
- L-erythro-4-Hydroxyglutamate => (4R)-4-Hydroxy-2-oxoglutarate. D-Aspartate + (4R)-4-Hydroxy-2-oxoglutarate <=> Oxaloacetate + L-erythro-4-Hydroxyglutamate (R05053, EC 2.6.1.21). Catalysed by D-alanine transaminase: AZC_1963.
- L-1-Pyrroline-3-hydroxy-5-carboxylate => L-erythro-4-Hydroxyglutamate. L-1-Pyrroline-3-hydroxy-5-carboxylate + NAD+ + 2 H2O <=> L-erythro-4-Hydroxyglutamate + NADH + H+ (R04444, EC 1.2.1.88). Catalysed by RHH-type transcriptional regulator, proline utilization regulon repressor / proline dehydrogenase / delta 1-pyrroline-5-carboxylate dehydrogenase: AZC_0031.
- L-1-Pyrroline-3-hydroxy-5-carboxylate => L-erythro-4-Hydroxyglutamate. L-1-Pyrroline-3-hydroxy-5-carboxylate + NADP+ + 2 H2O <=> L-erythro-4-Hydroxyglutamate + NADPH + H+ (R04445, EC 1.2.1.88). Catalysed by RHH-type transcriptional regulator, proline utilization regulon repressor / proline dehydrogenase / delta 1-pyrroline-5-carboxylate dehydrogenase: AZC_0031.
- Peptide => L-Proline. Peptide + H2O <=> L-Proline + Peptide (R00135, EC 3.4.11.5). Catalysed by proline iminopeptidase: AZC_3773.

Modules complete in this genome
- Proline biosynthesis, glutamate => proline (M00015)
- Proline degradation, proline => glutamate (M00970)
